One subsystem of AGORA2 Dorea formicigenerans ERR2221255, a genome-scale metabolic model of Dorea formicigenerans ERR2221255, version 2.01: 113 reactions and 13 genes.

- ATP + CoA + tetradecanoate (n-C14:0) -> AMP + Diphosphate + Tetradecanoyl-CoA (n-C14:0CoA) in the cytosol. Fatty-Acid- Coenzyme A Ligase (Tetradecanoate) (EC 6.2.1.3), encoded by ERR2221255.contigs.RAST.CDS.1535 or ERR2221255.contigs.RAST.CDS.1534 or ERR2221255.contigs.RAST.CDS.1921 or ERR2221255.contigs.RAST.CDS.1532 or ERR2221255.contigs.RAST.CDS.1505.
- ATP + CoA + Hexadecanoate (n-C16:0) -> AMP + Palmitoyl-CoA (n-C16:0CoA) + Diphosphate in the cytosol. C160 Fatty Acid Activation (EC 6.2.1.3), encoded by ERR2221255.contigs.RAST.CDS.1505 or ERR2221255.contigs.RAST.CDS.1921 or ERR2221255.contigs.RAST.CDS.1534 or ERR2221255.contigs.RAST.CDS.1532 or ERR2221255.contigs.RAST.CDS.1535.
- ATP + CoA + Hexadecenoate (n-C16:1) <-> AMP + Hexadecenoyl-CoA (n-C16:1CoA) + Diphosphate in the cytosol. Fatty-Acid- Coenzyme A Ligase (Hexadecenoate), encoded by ERR2221255.contigs.RAST.CDS.1532 or ERR2221255.contigs.RAST.CDS.1921 or ERR2221255.contigs.RAST.CDS.1534 or ERR2221255.contigs.RAST.CDS.1535 or ERR2221255.contigs.RAST.CDS.1505.
- ATP + CoA + octadecanoate (n-C18:0) -> AMP + Diphosphate + Stearoyl-CoA (n-C18:0CoA) in the cytosol. C180 Fatty Acid Activation (EC 6.2.1.3), encoded by ERR2221255.contigs.RAST.CDS.1535 or ERR2221255.contigs.RAST.CDS.1921 or ERR2221255.contigs.RAST.CDS.1534 or ERR2221255.contigs.RAST.CDS.1532 or ERR2221255.contigs.RAST.CDS.1505.
- ATP + CoA + octadecenoate (n-C18:1) -> AMP + Octadecenoyl-CoA (n-C18:1CoA) + Diphosphate in the cytosol. C181 Fatty Acid Activation (EC 6.2.1.3), encoded by ERR2221255.contigs.RAST.CDS.1505 or ERR2221255.contigs.RAST.CDS.1532 or ERR2221255.contigs.RAST.CDS.1921 or ERR2221255.contigs.RAST.CDS.1534 or ERR2221255.contigs.RAST.CDS.1535.
- ATP + CoA + Fatty acid (Anteiso-C15:0) <-> fa4coa,Anteiso-C15:0 CoA Anteisopentadecanoyl-CoA + AMP + Diphosphate in the cytosol. fatty-acid--CoA ligase (ANTEISO15) (EC 6.2.1.3), encoded by ERR2221255.contigs.RAST.CDS.1535 or ERR2221255.contigs.RAST.CDS.1534 or ERR2221255.contigs.RAST.CDS.1921 or ERR2221255.contigs.RAST.CDS.1532 or ERR2221255.contigs.RAST.CDS.1505.
- ATP + CoA + Fatty acid (Anteiso-C17:0) <-> fa12coa,Anteiso-C17:0 CoA Anteisoheptadecanoyl-CoA + AMP + Diphosphate in the cytosol. fatty-acid--CoA ligase (ANTEISO17) (EC 6.2.1.3), encoded by ERR2221255.contigs.RAST.CDS.1532 or ERR2221255.contigs.RAST.CDS.1921 or ERR2221255.contigs.RAST.CDS.1534 or ERR2221255.contigs.RAST.CDS.1535 or ERR2221255.contigs.RAST.CDS.1505.
- ATP + CoA + Fatty acid (Iso-C14:0) <-> AMP + fa1coa,Iso-C14:0 CoA Isotetradecanoyl-CoA + Diphosphate in the cytosol. fatty-acid--CoA ligase (ISO14) (EC 6.2.1.3), encoded by ERR2221255.contigs.RAST.CDS.1535 or ERR2221255.contigs.RAST.CDS.1921 or ERR2221255.contigs.RAST.CDS.1534 or ERR2221255.contigs.RAST.CDS.1532 or ERR2221255.contigs.RAST.CDS.1505.
- ATP + CoA + Fatty acid (Iso-C15:0) <-> AMP + fa3coa,Iso-C15:0 CoA Isopentadecanoyl-CoA + Diphosphate in the cytosol. fatty-acid--CoA ligase (ISO15) (EC 6.2.1.3), encoded by ERR2221255.contigs.RAST.CDS.1505 or ERR2221255.contigs.RAST.CDS.1535 or ERR2221255.contigs.RAST.CDS.1532 or ERR2221255.contigs.RAST.CDS.1921 or ERR2221255.contigs.RAST.CDS.1534.
- ATP + CoA + Fatty acid (iso-C16:0) <-> AMP + fa6coa,Iso-C16:0 CoA Isohexadecanoyl-CoA + Diphosphate in the cytosol. fatty-acid--CoA ligase (ISO16) (EC 6.2.1.3), encoded by ERR2221255.contigs.RAST.CDS.1532 or ERR2221255.contigs.RAST.CDS.1534 or ERR2221255.contigs.RAST.CDS.1921 or ERR2221255.contigs.RAST.CDS.1535 or ERR2221255.contigs.RAST.CDS.1505.
- ATP + CoA + Fatty acid (Iso-C17:0) <-> AMP + fa11coa, Iso-C17:0 CoA Isoheptadecanoyl-CoA + Diphosphate in the cytosol. fatty-acid--CoA ligase (ISO17) (EC 6.2.1.3), encoded by ERR2221255.contigs.RAST.CDS.1535 or ERR2221255.contigs.RAST.CDS.1532 or ERR2221255.contigs.RAST.CDS.1921 or ERR2221255.contigs.RAST.CDS.1534 or ERR2221255.contigs.RAST.CDS.1505.
- Acetoacetyl-CoA + H+ + NADH <-> (S)-3-hydroxybutanoyl-CoA(4-) + NAD+ in the cytosol. 3-hydroxyacyl-CoA dehydrogenase (acetoacetyl-CoA) (EC 1.1.1.35), encoded by ERR2221255.contigs.RAST.CDS.2393 and unknown gene.
- 3-Oxohexanoyl-CoA + H+ + NADH <-> (S)-3-Hydroxyhexanoyl-CoA + NAD+ in the cytosol. 3-hydroxyacyl-CoA dehydrogenase (3-oxohexanoyl-CoA) (EC 1.1.1.35), encoded by unknown gene and ERR2221255.contigs.RAST.CDS.2393.
- 3-Oxooctanoyl-CoA + H+ + NADH <-> (S)-3-Hydroxyoctanoyl-CoA + NAD+ in the cytosol. 3-hydroxyacyl-CoA dehydrogenase (3-oxooctanoyl-CoA) (EC 1.1.1.35), encoded by unknown gene and ERR2221255.contigs.RAST.CDS.2393.
- 3-Oxodecanoyl-CoA + H+ + NADH <-> (S)-3-Hydroxydecanoyl-CoA + NAD+ in the cytosol. 3-hydroxyacyl-CoA dehydrogenase (3-oxodecanoyl-CoA) (EC 1.1.1.35), encoded by unknown gene and ERR2221255.contigs.RAST.CDS.2393.
- 3-Oxododecanoyl-CoA + H+ + NADH <-> (S)-3-Hydroxydodecanoyl-CoA + NAD+ in the cytosol. 3-hydroxyacyl-CoA dehydrogenase (3-oxododecanoyl-CoA) (EC 1.1.1.35), encoded by ERR2221255.contigs.RAST.CDS.2393 and unknown gene.
- 3-Oxotetradecanoyl-CoA + H+ + NADH <-> (S)-3-Hydroxytetradecanoyl-CoA + NAD+ in the cytosol. 3-hydroxyacyl-CoA dehydrogenase (3-oxotetradecanoyl-CoA) (EC 1.1.1.35), encoded by unknown gene and ERR2221255.contigs.RAST.CDS.2393.
- 3-oxopalmitoyl-CoA(4-) + H+ + NADH <-> (S)-3-Hydroxyhexadecanoyl-CoA + NAD+ in the cytosol. 3-hydroxyacyl-CoA dehydrogenase (3-oxohexadecanoyl-CoA) (EC 1.1.1.35), encoded by unknown gene and ERR2221255.contigs.RAST.CDS.2393.
- (2S,3S)-3-hydroxy-2-methylbutanoyl-CoA(4-) + NAD+ <-> 2-methylacetoacetyl-CoA(4-) + H+ + NADH in the cytosol. 3-hydroxyacyl-CoA dehydrogenase (2-Methylacetoacetyl-CoA) (EC 1.1.1.35), encoded by ERR2221255.contigs.RAST.CDS.2393 and unknown gene.
- (3S)-3-Hydroxyadipyl-CoA + NAD+ -> H+ + NADH + 3-Oxoadipyl-CoA in the cytosol. 3-hydroxyadipyl-CoA dehydrogenase (NADH) (EC 1.1.1.35), encoded by ERR2221255.contigs.RAST.CDS.2393 and unknown gene.
- (R)-3-Hydroxydecanoyl-[acyl-carrier protein] -> H2O + trans-Dec-2-enoyl-[acyl-carrier protein] in the cytosol. 3-hydroxyacyl-[acyl-carrier-protein] dehydratase (n-C10:0) (EC 4.2.1.59), no gene assigned.
- H+ + NADH + trans-Dec-2-enoyl-[acyl-carrier protein] -> Decanoyl-ACP (n-C10:0ACP) + NAD+ in the cytosol. enoyl-[acyl-carrier-protein] reductase (NADH) (n-C10:0) (EC 1.3.1.9), no gene assigned.
- Decanoyl-ACP (n-C10:0ACP) + H+ + Malonyl-[acyl-carrier protein] -> 3-Oxododecanoyl-[acyl-carrier protein] + acyl carrier protein + CO2 in the cytosol. 3-oxoacyl-[acyl-carrier-protein] synthase (n-C12:0) (EC 2.3.1.41), encoded by ERR2221255.contigs.RAST.CDS.1218 and ERR2221255.contigs.RAST.CDS.1213.
- 3-Oxododecanoyl-[acyl-carrier protein] + H+ + NADPH <-> (R)-3-Hydroxydodecanoyl-[acyl-carrier protein] + NADP+ in the cytosol. 3-oxoacyl-[acyl-carrier-protein] reductase (n-C12:0) (EC 1.1.1.100), encoded by ERR2221255.contigs.RAST.CDS.2315 or ERR2221255.contigs.RAST.CDS.1013 or ERR2221255.contigs.RAST.CDS.750 or ERR2221255.contigs.RAST.CDS.1012 or ERR2221255.contigs.RAST.CDS.1217.
- (R)-3-Hydroxydodecanoyl-[acyl-carrier protein] -> H2O + trans-Dodec-2-enoyl-[acyl-carrier protein] in the cytosol. 3-hydroxyacyl-[acyl-carrier-protein] dehydratase (n-C12:0) (EC 4.2.1.59), no gene assigned.
- H+ + NADH + trans-Dodec-2-enoyl-[acyl-carrier protein] -> Dodecanoyl-ACP (n-C12:0ACP) + NAD+ in the cytosol. enoyl-[acyl-carrier-protein] reductase (NADH) (n-C12:0) (EC 1.3.1.9), no gene assigned.
- Dodecanoyl-ACP (n-C12:0ACP) + H+ + Malonyl-[acyl-carrier protein] -> 3-Oxotetradecanoyl-[acyl-carrier protein] + acyl carrier protein + CO2 in the cytosol. 3-oxoacyl-[acyl-carrier-protein] synthase (n-C14:0) (EC 2.3.1.41), encoded by ERR2221255.contigs.RAST.CDS.1213 and ERR2221255.contigs.RAST.CDS.1218.
- 3-Oxotetradecanoyl-[acyl-carrier protein] + H+ + NADPH <-> (R)-3-Hydroxytetradecanoyl-[acyl-carrier protein] + NADP+ in the cytosol. 3-oxoacyl-[acyl-carrier-protein] reductase (n-C14:0) (EC 1.1.1.100), encoded by ERR2221255.contigs.RAST.CDS.1012 or ERR2221255.contigs.RAST.CDS.1217 or ERR2221255.contigs.RAST.CDS.750 or ERR2221255.contigs.RAST.CDS.1013 or ERR2221255.contigs.RAST.CDS.2315.
- (R)-3-Hydroxytetradecanoyl-[acyl-carrier protein] -> H2O + trans-Tetradec-2-enoyl-[acyl-carrier protein] in the cytosol. 3-hydroxyacyl-[acyl-carrier-protein] dehydratase (n-C14:0) (EC 4.2.1.59), no gene assigned.
- H+ + NADH + trans-Tetradec-2-enoyl-[acyl-carrier protein] -> Myristoyl-ACP (n-C14:0ACP) + NAD+ in the cytosol. enoyl-[acyl-carrier-protein] reductase (NADH) (n-C14:0) (EC 1.3.1.9), no gene assigned.
- H+ + Malonyl-[acyl-carrier protein] + Myristoyl-ACP (n-C14:0ACP) -> 3-Oxohexadecanoyl-[acyl-carrier protein] + acyl carrier protein + CO2 in the cytosol. 3-oxoacyl-[acyl-carrier-protein] synthase (n-C16:0) (EC 2.3.1.41), encoded by ERR2221255.contigs.RAST.CDS.1218 and ERR2221255.contigs.RAST.CDS.1213.
- 3-Oxohexadecanoyl-[acyl-carrier protein] + H+ + NADPH <-> R-3-hydroxypalmitoyl-[acyl-carrier protein] + NADP+ in the cytosol. 3-oxoacyl-[acyl-carrier-protein] reductase (n-C16:0) (EC 1.1.1.100), encoded by ERR2221255.contigs.RAST.CDS.1012 or ERR2221255.contigs.RAST.CDS.1217 or ERR2221255.contigs.RAST.CDS.750 or ERR2221255.contigs.RAST.CDS.1013 or ERR2221255.contigs.RAST.CDS.2315.
- R-3-hydroxypalmitoyl-[acyl-carrier protein] -> H2O + trans-Hexadec-2-enoyl-[acyl-carrier protein] in the cytosol. 3-hydroxyacyl-[acyl-carrier-protein] dehydratase (n-C16:0) (EC 4.2.1.59), no gene assigned.
- H+ + NADH + trans-Hexadec-2-enoyl-[acyl-carrier protein] -> NAD+ + Palmitoyl-ACP (n-C16:0ACP) in the cytosol. enoyl-[acyl-carrier-protein] reductase (NADH) (n-C16:0) (EC 1.3.1.9), no gene assigned.
- H+ + Malonyl-[acyl-carrier protein] + Palmitoyl-ACP (n-C16:0ACP) -> 3-Oxooctadecanoyl-[acyl-carrier protein] + acyl carrier protein + CO2 in the cytosol. 3-oxoacyl-[acyl-carrier-protein] synthase (n-C18:0) (EC 2.3.1.41), encoded by ERR2221255.contigs.RAST.CDS.1213 and ERR2221255.contigs.RAST.CDS.1218.
- 3-Oxooctadecanoyl-[acyl-carrier protein] + H+ + NADPH <-> (R)-3-Hydroxyoctadecanoyl-[acyl-carrier protein] + NADP+ in the cytosol. 3-oxoacyl-[acyl-carrier-protein] reductase (n-C18:0) (EC 1.1.1.100), encoded by ERR2221255.contigs.RAST.CDS.1013 or ERR2221255.contigs.RAST.CDS.2315 or ERR2221255.contigs.RAST.CDS.1217 or ERR2221255.contigs.RAST.CDS.1012 or ERR2221255.contigs.RAST.CDS.750.
- (R)-3-Hydroxyoctadecanoyl-[acyl-carrier protein] -> H2O + trans-octadec-2-enoyl-[acyl-carrier protein] in the cytosol. 3-hydroxyacyl-[acyl-carrier-protein] dehydratase (n-C18:0) (EC 4.2.1.59), no gene assigned.
- H+ + NADH + trans-octadec-2-enoyl-[acyl-carrier protein] -> NAD+ + Octadecanoyl-ACP (n-C18:0ACP) in the cytosol. enoyl-[acyl-carrier-protein] reductase (NADH) (n-C18:0) (EC 1.3.1.9), no gene assigned.
- acyl carrier protein + CO2 + H2O + Myristoyl-ACP (n-C14:0ACP) + 2 NADP+ -> Dodecanoyl-ACP (n-C12:0ACP) + 3 H+ + Malonyl-[acyl-carrier protein] + 2 NADPH in the cytosol. Fatty-acyl-ACP synthase (n-C14:0ACP), reversed, no gene assigned.
- H+ + Malonyl-[acyl-carrier protein] + Octanoyl-ACP (n-C8:0ACP) -> 3-Oxodecanoyl-[acyl-carrier protein] + acyl carrier protein + CO2 in the cytosol. 3-oxoacyl-[acyl-carrier-protein] synthase (n-C10:0) (EC 2.3.1.41), encoded by ERR2221255.contigs.RAST.CDS.1213 and ERR2221255.contigs.RAST.CDS.1218.
- 3-Oxodecanoyl-[acyl-carrier protein] + H+ + NADPH <-> (R)-3-Hydroxydecanoyl-[acyl-carrier protein] + NADP+ in the cytosol. 3-oxoacyl-[acyl-carrier-protein] reductase (n-C10:0) (EC 1.1.1.100), encoded by ERR2221255.contigs.RAST.CDS.2315 or ERR2221255.contigs.RAST.CDS.1013 or ERR2221255.contigs.RAST.CDS.750 or ERR2221255.contigs.RAST.CDS.1217 or ERR2221255.contigs.RAST.CDS.1012.
- 10-methyl-undecanoyl-ACP + H+ + Malonyl-[acyl-carrier protein] -> 12-methyl-3-oxo-tridecanoyl-ACP + acyl carrier protein + CO2 in the cytosol. 10-methyl-undecanoyl-ACPmalonyl-[acyl-carrier-protein] C-acyltransferase (decarboxylating) (EC 2.3.1.41), encoded by ERR2221255.contigs.RAST.CDS.1218 and ERR2221255.contigs.RAST.CDS.1213.
- 12-methyl-3-oxo-tridecanoyl-ACP + H+ + NADPH <-> 12-methyl-3-hydroxy-tridecanoyl-ACP + NADP+ in the cytosol. 12-methyl-3-oxo-tridecanoyl-ACPNADP+ oxidoreductase (EC 1.1.1.100), encoded by ERR2221255.contigs.RAST.CDS.750 or ERR2221255.contigs.RAST.CDS.1012 or ERR2221255.contigs.RAST.CDS.1217 or ERR2221255.contigs.RAST.CDS.2315 or ERR2221255.contigs.RAST.CDS.1013.
- 10-methyl-dodecanoyl-ACP + H+ + Malonyl-[acyl-carrier protein] -> 12-methyl-3-oxo-tetra-decanoyl-ACP + acyl carrier protein + CO2 in the cytosol. 10-methyl-dodecanoyl-ACPmalonyl-[acyl-carrier-protein] C-acyltransferase (decarboxylating) (EC 2.3.1.41), encoded by ERR2221255.contigs.RAST.CDS.1218 and ERR2221255.contigs.RAST.CDS.1213.
- 12-methyl-3-oxo-tetra-decanoyl-ACP + H+ + NADPH <-> 12-methyl-3-hydroxy-tetra-decanoyl-ACP + NADP+ in the cytosol. 12-methyl-3-oxo-tetra-decanoyl-ACPNADP+ oxidoreductase (EC 1.1.1.100), encoded by ERR2221255.contigs.RAST.CDS.750 or ERR2221255.contigs.RAST.CDS.1012 or ERR2221255.contigs.RAST.CDS.1217 or ERR2221255.contigs.RAST.CDS.2315 or ERR2221255.contigs.RAST.CDS.1013.
- 12-methyl-3-hydroxy-tetra-decanoyl-ACP -> 12-methyl-trans-tetra-dec-2-enoyl-ACP + H2O in the cytosol. 12-methyl-3-hydroxy-tetra-decanoyl-ACP hydro-lyase (EC 4.2.1.59), no gene assigned.
- 12-methyl-trans-tetra-dec-2-enoyl-ACP + H+ + NADH -> 12-methyl-tetra-decanoyl-ACP + NAD+ in the cytosol. 12-methyl-trans-tetra-dec-2-enoyl-ACPNAD+ oxidoreductase (A-specific) (EC 1.3.1.9), no gene assigned.
- 12-methyl-tetra-decanoyl-ACP + H+ + Malonyl-[acyl-carrier protein] -> 14-methyl-3-oxo-hexa-decanoyl-ACP + acyl carrier protein + CO2 in the cytosol. 12-methyl-tetra-decanoyl-ACPmalonyl-[acyl-carrier-protein] C-acyltransferase (decarboxylating) (EC 2.3.1.41), encoded by ERR2221255.contigs.RAST.CDS.1218 and ERR2221255.contigs.RAST.CDS.1213.
- 14-methyl-3-oxo-hexa-decanoyl-ACP + H+ + NADPH <-> 14-methyl-3-hydroxy-hexa-decanoyl-ACP + NADP+ in the cytosol. 14-methyl-3-oxo-hexa-decanoyl-ACPNADP+ oxidoreductase (EC 1.1.1.100), encoded by ERR2221255.contigs.RAST.CDS.750 or ERR2221255.contigs.RAST.CDS.1012 or ERR2221255.contigs.RAST.CDS.1217 or ERR2221255.contigs.RAST.CDS.2315 or ERR2221255.contigs.RAST.CDS.1013.
- 14-methyl-3-hydroxy-hexa-decanoyl-ACP -> 14-methyl-trans-hexa-dec-2-enoyl-ACP + H2O in the cytosol. 14-methyl-3-hydroxy-hexa-decanoyl-ACP hydro-lyase (EC 4.2.1.59), no gene assigned.
- 14-methyl-trans-hexa-dec-2-enoyl-ACP + H+ + NADPH -> 14-methyl-hexa-decanoyl-ACP + NADP+ in the cytosol. 14mtpalm2eACP[c][e]:nad[c]P+ oxidoreductase (A-specific) (EC 1.3.1.10), no gene assigned.
- 11-methyl-dodecanoyl-ACP + H+ + Malonyl-[acyl-carrier protein] -> 13-methyl-3-oxo-tetra-decanoyl-ACP + acyl carrier protein + CO2 in the cytosol. 11-methyl-dodecanoyl-ACPmalonyl-[acyl-carrier-protein] C-acyltransferase (decarboxylating) (EC 2.3.1.41), encoded by ERR2221255.contigs.RAST.CDS.1218 and ERR2221255.contigs.RAST.CDS.1213.
- 13-methyl-3-oxo-tetra-decanoyl-ACP + H+ + NADPH <-> 13-methyl-3-hydroxy-tetra-decanoyl-ACP + NADP+ in the cytosol. 13-methyl-3-oxo-tetra-decanoyl-ACPNADP+ oxidoreductase (EC 1.1.1.100), encoded by ERR2221255.contigs.RAST.CDS.1013 or ERR2221255.contigs.RAST.CDS.2315 or ERR2221255.contigs.RAST.CDS.1217 or ERR2221255.contigs.RAST.CDS.1012 or ERR2221255.contigs.RAST.CDS.750.
- 13-methyl-3-hydroxy-tetra-decanoyl-ACP -> 13-methyl-trans-tetra-dec-2-enoyl-ACP + H2O in the cytosol. 13-methyl-3-hydroxy-tetra-decanoyl-ACP hydro-lyase (EC 4.2.1.59), no gene assigned.
- 13-methyl-trans-tetra-dec-2-enoyl-ACP + H+ + NADH -> 13-methyl-tetra-decanoyl-ACP + NAD+ in the cytosol. 13-methyl-trans-tetra-dec-2-enoyl-ACPNAD+ oxidoreductase (A-specific) (EC 1.3.1.9), no gene assigned.
- 13-methyl-tetra-decanoyl-ACP + H+ + Malonyl-[acyl-carrier protein] -> 15-methyl-3-oxo-hexa-decanoyl-ACP + acyl carrier protein + CO2 in the cytosol. 13-methyl-tetra-decanoyl-ACPmalonyl-[acyl-carrier-protein] C-acyltransferase (decarboxylating) (EC 2.3.1.41), encoded by ERR2221255.contigs.RAST.CDS.1213 and ERR2221255.contigs.RAST.CDS.1218.
- 15-methyl-3-oxo-hexa-decanoyl-ACP + H+ + NADPH <-> 15-methyl-3-hydroxy-hexa-decanoyl-ACP + NADP+ in the cytosol. 15-methyl-3-oxo-hexa-decanoyl-ACPNADP+ oxidoreductase (EC 1.1.1.100), encoded by ERR2221255.contigs.RAST.CDS.750 or ERR2221255.contigs.RAST.CDS.1012 or ERR2221255.contigs.RAST.CDS.1217 or ERR2221255.contigs.RAST.CDS.2315 or ERR2221255.contigs.RAST.CDS.1013.
- 15-methyl-3-hydroxy-hexa-decanoyl-ACP -> 15-methyl-trans-hexa-dec-2-enoyl-ACP + H2O in the cytosol. 15-methyl-3-hydroxy-hexa-decanoyl-ACP hydro-lyase (EC 4.2.1.59), no gene assigned.
- 15-methyl-trans-hexa-dec-2-enoyl-ACP + H+ + NADPH -> 15-methyl-hexa-decanoyl-ACP + NADP+ in the cytosol. 15mtpalm2eACP[c][e]:nad[c]P+ oxidoreductase (A-specific) (EC 1.3.1.10), no gene assigned.
- 12-methyl-tridecanoyl-ACP + H+ + Malonyl-[acyl-carrier protein] -> 14-methyl-3-oxo-pentadecanoyl-ACP + acyl carrier protein + CO2 in the cytosol. 12-methyl-tridecanoyl-ACPmalonyl-[acyl-carrier-protein] C-acyltransferase (decarboxylating) (EC 2.3.1.41), encoded by ERR2221255.contigs.RAST.CDS.1218 and ERR2221255.contigs.RAST.CDS.1213.
- 14-methyl-3-oxo-pentadecanoyl-ACP + H+ + NADPH <-> 14-methyl-3-hydroxy-pentadecanoyl-ACP + NADP+ in the cytosol. 14-methyl-3-oxo-pentadecanoyl-ACPNADP+ oxidoreductase (EC 1.1.1.100), encoded by ERR2221255.contigs.RAST.CDS.750 or ERR2221255.contigs.RAST.CDS.1012 or ERR2221255.contigs.RAST.CDS.1217 or ERR2221255.contigs.RAST.CDS.2315 or ERR2221255.contigs.RAST.CDS.1013.
- 2-methylpropionyl-ACP,isobutyryl-ACP + H+ + Malonyl-[acyl-carrier protein] -> 4-methyl-3-oxo-pentanoyl-ACP + acyl carrier protein + CO2 in the cytosol. 2-methylpropionyl-ACPmalonyl-[acyl-carrier-protein] C-acyltransferase (decarboxylating) (EC 2.3.1.41), encoded by ERR2221255.contigs.RAST.CDS.1213 and ERR2221255.contigs.RAST.CDS.1218.
- 4-methyl-3-oxo-pentanoyl-ACP + H+ + NADPH <-> 4-methyl-3-hydroxy-pentanoyl-ACP + NADP+ in the cytosol. 4-methyl-3-oxo-pentanoyl-ACPNADP+ oxidoreductase (EC 1.1.1.100), encoded by ERR2221255.contigs.RAST.CDS.1217 or ERR2221255.contigs.RAST.CDS.1012 or ERR2221255.contigs.RAST.CDS.750 or ERR2221255.contigs.RAST.CDS.1013 or ERR2221255.contigs.RAST.CDS.2315.
- 3-methylbutanoyl-ACP,isovaleryl-ACP + H+ + Malonyl-[acyl-carrier protein] -> 5-methyl-3-oxo-hexanoyl-ACP + acyl carrier protein + CO2 in the cytosol. 3-methylbutanoyl-ACPmalonyl-[acyl-carrier-protein] C-acyltransferase (decarboxylating) (EC 2.3.1.41), encoded by ERR2221255.contigs.RAST.CDS.1218 and ERR2221255.contigs.RAST.CDS.1213.
- 5-methyl-3-oxo-hexanoyl-ACP + H+ + NADPH <-> 5-methyl-3-hydroxy-hexanoyl-ACP + NADP+ in the cytosol. 5-methyl-3-oxo-hexanoyl-ACPNADP+ oxidoreductase (EC 1.1.1.100), encoded by ERR2221255.contigs.RAST.CDS.750 or ERR2221255.contigs.RAST.CDS.1217 or ERR2221255.contigs.RAST.CDS.1012 or ERR2221255.contigs.RAST.CDS.2315 or ERR2221255.contigs.RAST.CDS.1013.
- 5-methyl-3-hydroxy-hexanoyl-ACP -> 5-methyl-trans-hex-2-enoyl-ACP + H2O in the cytosol. 5-methyl-3-hydroxy-hexanoyl-ACP hydro-lyase (EC 4.2.1.59), no gene assigned.
- 5-methyl-trans-hex-2-enoyl-ACP + H+ + NADPH -> 5-methyl-hexanoyl-ACP + NADP+ in the cytosol. 5mthex2eACP[c][e]:nad[c]P+ oxidoreductase (A-specific) (EC 1.3.1.10), no gene assigned.
- 5-methyl-hexanoyl-ACP + H+ + Malonyl-[acyl-carrier protein] -> 7-methyl-3-oxo-octanoyl-ACP + acyl carrier protein + CO2 in the cytosol. 5-methyl-hexanoyl-ACPmalonyl-[acyl-carrier-protein] C-acyltransferase (decarboxylating) (EC 2.3.1.41), encoded by ERR2221255.contigs.RAST.CDS.1218 and ERR2221255.contigs.RAST.CDS.1213.
- 7-methyl-3-oxo-octanoyl-ACP + H+ + NADPH <-> 7-methyl-3-hydroxy-octanoyl-ACP + NADP+ in the cytosol. 7-methyl-3-oxo-octanoyl-ACPNADP+ oxidoreductase (EC 1.1.1.100), encoded by ERR2221255.contigs.RAST.CDS.1013 or ERR2221255.contigs.RAST.CDS.2315 or ERR2221255.contigs.RAST.CDS.1217 or ERR2221255.contigs.RAST.CDS.1012 or ERR2221255.contigs.RAST.CDS.750.
- 7-methyl-3-hydroxy-octanoyl-ACP -> 7-methyl-trans-oct-2-enoyl-ACP + H2O in the cytosol. 7-methyl-3-hydroxy-octanoyl-ACP hydro-lyase (EC 4.2.1.59), no gene assigned.
- 7-methyl-trans-oct-2-enoyl-ACP + H+ + NADPH -> 7-methyl-octanoyl-ACP + NADP+ in the cytosol. 7mtoct2eACP[c][e]:nad[c]P+ oxidoreductase (A-specific) (EC 1.3.1.10), no gene assigned.
- 7-methyl-octanoyl-ACP + H+ + Malonyl-[acyl-carrier protein] -> 9-methyl-3-oxo-decanoyl-ACP + acyl carrier protein + CO2 in the cytosol. 7-methyl-octanoyl-ACPmalonyl-[acyl-carrier-protein] C-acyltransferase (decarboxylating) (EC 2.3.1.41), encoded by ERR2221255.contigs.RAST.CDS.1213 and ERR2221255.contigs.RAST.CDS.1218.
- 9-methyl-3-oxo-decanoyl-ACP + H+ + NADPH <-> 9-methyl-3-hydroxy-decanoyl-ACP + NADP+ in the cytosol. 9-methyl-3-oxo-decanoyl-ACPNADP+ oxidoreductase (EC 1.1.1.100), encoded by ERR2221255.contigs.RAST.CDS.2315 or ERR2221255.contigs.RAST.CDS.1013 or ERR2221255.contigs.RAST.CDS.750 or ERR2221255.contigs.RAST.CDS.1217 or ERR2221255.contigs.RAST.CDS.1012.
- 9-methyl-3-hydroxy-decanoyl-ACP -> 9-methyl-trans-dec-2-enoyl-ACP + H2O in the cytosol. 9-methyl-3-hydroxy-decanoyl-ACP hydro-lyase (EC 4.2.1.59), no gene assigned.
- 9-methyl-trans-dec-2-enoyl-ACP + H+ + NADH -> 9-methyl-decanoyl-ACP + NAD+ in the cytosol. 9-methyl-trans-dec-2-enoyl-ACPNAD+ oxidoreductase (A-specific) (EC 1.3.1.9), no gene assigned.
- 9-methyl-decanoyl-ACP + H+ + Malonyl-[acyl-carrier protein] -> 11-methyl-3-oxo-dodecanoyl-ACP + acyl carrier protein + CO2 in the cytosol. 9-methyl-decanoyl-ACPmalonyl-[acyl-carrier-protein] C-acyltransferase (decarboxylating) (EC 2.3.1.41), encoded by ERR2221255.contigs.RAST.CDS.1218 and ERR2221255.contigs.RAST.CDS.1213.
- 11-methyl-3-oxo-dodecanoyl-ACP + H+ + NADPH <-> 11-methyl-3-hydroxy-dodecanoyl-ACP + NADP+ in the cytosol. 11-methyl-3-oxo-dodecanoyl-ACPNADP+ oxidoreductase (EC 1.1.1.100), encoded by ERR2221255.contigs.RAST.CDS.1217 or ERR2221255.contigs.RAST.CDS.1012 or ERR2221255.contigs.RAST.CDS.750 or ERR2221255.contigs.RAST.CDS.1013 or ERR2221255.contigs.RAST.CDS.2315.
- 11-methyl-3-hydroxy-dodecanoyl-ACP -> 11-methyl-trans-dodec-2-enoyl-ACP + H2O in the cytosol. 11-methyl-3-hydroxy-dodecanoyl-ACP hydro-lyase (EC 4.2.1.59), no gene assigned.
- 11-methyl-trans-dodec-2-enoyl-ACP + H+ + NADH -> 11-methyl-dodecanoyl-ACP + NAD+ in the cytosol. 11-methyl-trans-dodec-2-enoyl-ACPNAD+ oxidoreductase (A-specific) (EC 1.3.1.9), no gene assigned.
- 2-methylbutanoyl-ACP,2-methylbutyryl-ACP + H+ + Malonyl-[acyl-carrier protein] -> 4-methyl-3-oxo-hexanoyl-ACP + acyl carrier protein + CO2 in the cytosol. 4-methyl-3-oxo-hexanoyl-ACPmalonyl-[acyl-carrier-protein] C-acyltransferase (decarboxylating) (EC 2.3.1.41), encoded by ERR2221255.contigs.RAST.CDS.1218 and ERR2221255.contigs.RAST.CDS.1213.
- 4-methyl-3-oxo-hexanoyl-ACP + H+ + NADPH <-> 4-methyl-3-hydroxy-hexanoyl-ACP + NADP+ in the cytosol. 4-methyl-3-oxo-hexanoyl-ACPNADP+ oxidoreductase (EC 1.1.1.100), encoded by ERR2221255.contigs.RAST.CDS.750 or ERR2221255.contigs.RAST.CDS.1012 or ERR2221255.contigs.RAST.CDS.1217 or ERR2221255.contigs.RAST.CDS.2315 or ERR2221255.contigs.RAST.CDS.1013.
- 4-methyl-3-hydroxy-hexanoyl-ACP -> 4-methyl-trans-hex-2-enoyl-ACP + H2O in the cytosol. 4-methyl-3-hydroxy-hexanoyl-ACP hydro-lyase (EC 4.2.1.59), no gene assigned.
- 4-methyl-trans-hex-2-enoyl-ACP + H+ + NADPH -> 4-methyl-hexanoyl-ACP + NADP+ in the cytosol. 4mthex2eACP[c][e]:nad[c]P+ oxidoreductase (A-specific) (EC 1.3.1.10), no gene assigned.
- 4-methyl-hexanoyl-ACP + H+ + Malonyl-[acyl-carrier protein] -> 6-methyl-3-oxo-octanoyl-ACP + acyl carrier protein + CO2 in the cytosol. 4-methyl-hexanoyl-ACPmalonyl-[acyl-carrier-protein] C-acyltransferase (decarboxylating) (EC 2.3.1.41), encoded by ERR2221255.contigs.RAST.CDS.1218 and ERR2221255.contigs.RAST.CDS.1213.
- 6-methyl-3-oxo-octanoyl-ACP + H+ + NADPH <-> 6-methyl-3-hydroxy-octanoyl-ACP + NADP+ in the cytosol. 6-methyl-3-oxo-octanoyl-ACPNADP+ oxidoreductase (EC 1.1.1.100), encoded by ERR2221255.contigs.RAST.CDS.750 or ERR2221255.contigs.RAST.CDS.1217 or ERR2221255.contigs.RAST.CDS.1012 or ERR2221255.contigs.RAST.CDS.2315 or ERR2221255.contigs.RAST.CDS.1013.
- 6-methyl-3-hydroxy-octanoyl-ACP -> 6-methyl-trans-oct-2-enoyl-ACP + H2O in the cytosol. 6-methyl-3-hydroxy-octanoyl-ACP hydro-lyase (EC 4.2.1.59), no gene assigned.
- 6-methyl-trans-oct-2-enoyl-ACP + H+ + NADPH -> 6-methyl-octanoyl-ACP + NADP+ in the cytosol. 6mtoct2eACP[c][e]:nad[c]P+ oxidoreductase (A-specific) (EC 1.3.1.10), no gene assigned.
- 6-methyl-octanoyl-ACP + H+ + Malonyl-[acyl-carrier protein] -> 8-methyl-3-oxo-decanoyl-ACP + acyl carrier protein + CO2 in the cytosol. 6-methyl-octanoyl-ACPmalonyl-[acyl-carrier-protein] C-acyltransferase (decarboxylating) (EC 2.3.1.41), encoded by ERR2221255.contigs.RAST.CDS.1218 and ERR2221255.contigs.RAST.CDS.1213.
- 8-methyl-3-oxo-decanoyl-ACP + H+ + NADPH <-> 8-methyl-3-hydroxy-decanoyl-ACP + NADP+ in the cytosol. 8-methyl-3-oxo-decanoyl-ACPNADP+ oxidoreductase (EC 1.1.1.100), encoded by ERR2221255.contigs.RAST.CDS.1012 or ERR2221255.contigs.RAST.CDS.1217 or ERR2221255.contigs.RAST.CDS.750 or ERR2221255.contigs.RAST.CDS.1013 or ERR2221255.contigs.RAST.CDS.2315.
- 8-methyl-3-hydroxy-decanoyl-ACP -> 8-methyl-trans-dec-2-enoyl-ACP + H2O in the cytosol. 8-methyl-3-hydroxy-decanoyl-ACP hydro-lyase (EC 4.2.1.59), no gene assigned.
- 8-methyl-trans-dec-2-enoyl-ACP + H+ + NADH -> 8-methyl-decanoyl-ACP + NAD+ in the cytosol. 8-methyl-trans-dec-2-enoyl-ACPNAD+ oxidoreductase (A-specific) (EC 1.3.1.9), no gene assigned.
- 8-methyl-decanoyl-ACP + H+ + Malonyl-[acyl-carrier protein] -> 10-methyl-3-oxo-dodecanoyl-ACP + acyl carrier protein + CO2 in the cytosol. 8-methyl-decanoyl-ACPmalonyl-[acyl-carrier-protein] C-acyltransferase (decarboxylating) (EC 2.3.1.41), encoded by ERR2221255.contigs.RAST.CDS.1218 and ERR2221255.contigs.RAST.CDS.1213.
- 10-methyl-3-oxo-dodecanoyl-ACP + H+ + NADPH <-> 10-methyl-3-hydroxy-dodecanoyl-ACP + NADP+ in the cytosol. 10-methyl-3-oxo-dodecanoyl-ACPNADP+ oxidoreductase (EC 1.1.1.100), encoded by ERR2221255.contigs.RAST.CDS.1013 or ERR2221255.contigs.RAST.CDS.2315 or ERR2221255.contigs.RAST.CDS.1217 or ERR2221255.contigs.RAST.CDS.1012 or ERR2221255.contigs.RAST.CDS.750.
- 10-methyl-3-hydroxy-dodecanoyl-ACP -> 10-methyl-trans-dodec-2-enoyl-ACP + H2O in the cytosol. 10-methyl-3-hydroxy-dodecanoyl-ACP hydro-lyase (EC 4.2.1.59), no gene assigned.
- 10-methyl-trans-dodec-2-enoyl-ACP + H+ + NADPH -> 10-methyl-dodecanoyl-ACP + NADP+ in the cytosol. 10mtddec2eACP[c][e]:nad[c]P+ oxidoreductase (A-specific) (EC 1.3.1.10), no gene assigned.
- 4-methyl-pentanoyl-ACP + H+ + Malonyl-[acyl-carrier protein] -> 6-methyl-3-oxo-heptanoyl-ACP + acyl carrier protein + CO2 in the cytosol. 4-methyl-pentanoyl-ACPmalonyl-[acyl-carrier-protein] C-acyltransferase (decarboxylating) (EC 2.3.1.41), encoded by ERR2221255.contigs.RAST.CDS.1213 and ERR2221255.contigs.RAST.CDS.1218.
- 6-methyl-3-oxo-heptanoyl-ACP + H+ + NADPH <-> 6-methyl-3-hydroxy-heptanoyl-ACP + NADP+ in the cytosol. 6-methyl-3-oxo-heptanoyl-ACPNADP+ oxidoreductase (EC 1.1.1.100), encoded by ERR2221255.contigs.RAST.CDS.1013 or ERR2221255.contigs.RAST.CDS.2315 or ERR2221255.contigs.RAST.CDS.1012 or ERR2221255.contigs.RAST.CDS.1217 or ERR2221255.contigs.RAST.CDS.750.
- Butyryl-ACP (n-C4:0ACP) + H+ + Malonyl-[acyl-carrier protein] -> 3-Oxohexanoyl-[acyl-carrier protein] + acyl carrier protein + CO2 in the cytosol. 3-oxoacyl-[acyl-carrier-protein] synthase (n-C6:0) (EC 2.3.1.41), encoded by ERR2221255.contigs.RAST.CDS.1213 and ERR2221255.contigs.RAST.CDS.1218.
- 3-Oxohexanoyl-[acyl-carrier protein] + H+ + NADPH <-> (R)-3-Hydroxyhexanoyl-[acyl-carrier protein] + NADP+ in the cytosol. 3-oxoacyl-[acyl-carrier-protein] reductase (n-C6:0) (EC 1.1.1.100), encoded by ERR2221255.contigs.RAST.CDS.1012 or ERR2221255.contigs.RAST.CDS.1217 or ERR2221255.contigs.RAST.CDS.750 or ERR2221255.contigs.RAST.CDS.1013 or ERR2221255.contigs.RAST.CDS.2315.
- (R)-3-Hydroxyhexanoyl-[acyl-carrier protein] -> H2O + trans-Hex-2-enoyl-[acyl-carrier protein] in the cytosol. 3-hydroxyacyl-[acyl-carrier-protein] dehydratase (n-C6:0) (EC 4.2.1.59), no gene assigned.
- H+ + NADH + trans-Hex-2-enoyl-[acyl-carrier protein] -> Hexanoyl-ACP (n-C6:0ACP) + NAD+ in the cytosol. enoyl-[acyl-carrier-protein] reductase (NADH) (n-C6:0) (EC 1.3.1.9), no gene assigned.
- H+ + Hexanoyl-ACP (n-C6:0ACP) + Malonyl-[acyl-carrier protein] -> 3-Oxooctanoyl-[acyl-carrier protein] + acyl carrier protein + CO2 in the cytosol. 3-oxoacyl-[acyl-carrier-protein] synthase (n-C8:0) (EC 2.3.1.41), encoded by ERR2221255.contigs.RAST.CDS.1213 and ERR2221255.contigs.RAST.CDS.1218.
- 3-Oxooctanoyl-[acyl-carrier protein] + H+ + NADPH <-> (R)-3-Hydroxyoctanoyl-[acyl-carrier protein] + NADP+ in the cytosol. 3-oxoacyl-[acyl-carrier-protein] reductase (n-C8:0) (EC 1.1.1.100), encoded by ERR2221255.contigs.RAST.CDS.1013 or ERR2221255.contigs.RAST.CDS.2315 or ERR2221255.contigs.RAST.CDS.1217 or ERR2221255.contigs.RAST.CDS.1012 or ERR2221255.contigs.RAST.CDS.750.
- (R)-3-Hydroxyoctanoyl-[acyl-carrier protein] -> H2O + trans-Oct-2-enoyl-[acyl-carrier protein] in the cytosol. 3-hydroxyacyl-[acyl-carrier-protein] dehydratase (n-C8:0) (EC 4.2.1.59), no gene assigned.
- H+ + NADH + trans-Oct-2-enoyl-[acyl-carrier protein] -> NAD+ + Octanoyl-ACP (n-C8:0ACP) in the cytosol. enoyl-[acyl-carrier-protein] reductase (NADH) (n-C8:0) (EC 1.3.1.9), no gene assigned.
- 6-methyl-heptanoyl-ACP + H+ + Malonyl-[acyl-carrier protein] -> 8-methyl-3-oxo-nonanoyl-ACP + acyl carrier protein + CO2 in the cytosol. 6-methyl-heptanoyl-ACPmalonyl-[acyl-carrier-protein] C-acyltransferase (decarboxylating) (EC 2.3.1.41), encoded by ERR2221255.contigs.RAST.CDS.1213 and ERR2221255.contigs.RAST.CDS.1218.
- 8-methyl-3-oxo-nonanoyl-ACP + H+ + NADPH <-> 8-methyl-3-hydroxy-nonanoyl-ACP + NADP+ in the cytosol. 8-methyl-3-oxo-nonanoyl-ACPNADP+ oxidoreductase (EC 1.1.1.100), encoded by ERR2221255.contigs.RAST.CDS.750 or ERR2221255.contigs.RAST.CDS.1217 or ERR2221255.contigs.RAST.CDS.1012 or ERR2221255.contigs.RAST.CDS.2315 or ERR2221255.contigs.RAST.CDS.1013.
- 8-methyl-nonanoyl-ACP + H+ + Malonyl-[acyl-carrier protein] -> 10-methyl-3-oxo-undecanoyl-ACP + acyl carrier protein + CO2 in the cytosol. 8-methyl-nonanoyl-ACPmalonyl-[acyl-carrier-protein] C-acyltransferase (decarboxylating) (EC 2.3.1.41), encoded by ERR2221255.contigs.RAST.CDS.1218 and ERR2221255.contigs.RAST.CDS.1213.
- 10-methyl-3-oxo-undecanoyl-ACP + H+ + NADPH <-> 10-methyl-3-hydroxy-undecanoyl-ACP + NADP+ in the cytosol. 10-methyl-3-oxo-undecanoyl-ACPNADP+ oxidoreductase (EC 1.1.1.100), encoded by ERR2221255.contigs.RAST.CDS.1013 or ERR2221255.contigs.RAST.CDS.2315 or ERR2221255.contigs.RAST.CDS.1217 or ERR2221255.contigs.RAST.CDS.1012 or ERR2221255.contigs.RAST.CDS.750.
- Acetyl-ACP + H+ + Malonyl-[acyl-carrier protein] -> acyl carrier protein + Acetoacetyl-ACP + CO2 in the cytosol. beta-ketoacyl-ACP synthase (EC 2.3.1.41), encoded by ERR2221255.contigs.RAST.CDS.1213 and ERR2221255.contigs.RAST.CDS.1218.
- Acetoacetyl-ACP + H+ + NADPH <-> (3R)-3-Hydroxyacyl-[acyl-carrier protein] + NADP+ in the cytosol. 3-oxoacyl-[acyl-carrier-protein] reductase (n-C4:0) (EC 1.1.1.100), encoded by ERR2221255.contigs.RAST.CDS.2315 or ERR2221255.contigs.RAST.CDS.1013 or ERR2221255.contigs.RAST.CDS.750 or ERR2221255.contigs.RAST.CDS.1012 or ERR2221255.contigs.RAST.CDS.1217.
- (3R)-3-Hydroxyacyl-[acyl-carrier protein] -> But-2-enoyl-[acyl-carrier protein] + H2O in the cytosol. 3-hydroxyacyl-[acyl-carrier-protein] dehydratase (n-C4:0) (EC 4.2.1.59), no gene assigned.
- But-2-enoyl-[acyl-carrier protein] + H+ + NADH -> Butyryl-ACP (n-C4:0ACP) + NAD+ in the cytosol. enoyl-[acyl-carrier-protein] reductase (NADH) (n-C4:0) (EC 1.3.1.9), no gene assigned.

Subsystem: Fatty acid synthesis